L-methionine biosynthesis via salvage pathway in Rhizoclosmatium globosum

Class: Amino-acid biosynthesis. Proteins placed by automatic annotation (unreviewed entries).

Sub-pathway: S-methyl-5-thio-alpha-D-ribose 1-phosphate from S-methyl-5'-thioadenosine (phosphorylase route)
Step 1 of 1: S-methyl-5'-thioadenosine phosphorylase (EC 2.4.2.28). Genes: BCR33DRAFT_758944 (A0A1Y2BQJ3)
  S-methyl-5'-thioadenosine + phosphate = 5-(methylsulfanyl)-alpha-D-ribose 1-phosphate + adenine [RHEA:11852]

Sub-pathway: L-methionine from S-methyl-5-thio-alpha-D-ribose 1-phosphate
Step 1 of 6: S-methyl-5-thioribose-1-phosphate isomerase (EC 5.3.1.23). Genes: MRI1 (BCR33DRAFT_718261, A0A1Y2C6A4)
  5-(methylsulfanyl)-alpha-D-ribose 1-phosphate = 5-(methylsulfanyl)-D-ribulose 1-phosphate [RHEA:19989]
Step 2 of 6: methylthioribulose 1-phosphate dehydratase (EC 4.2.1.109). Genes: MDE1 (BCR33DRAFT_711823, A0A1Y2D012)
  5-(methylsulfanyl)-D-ribulose 1-phosphate = 5-methylsulfanyl-2,3-dioxopentyl phosphate + H2O [RHEA:15549]
Step 5 of 6: acireductone dioxygenase (Ni(2+)-requiring) (EC 1.13.11.53); acireductone dioxygenase (Fe(2+)-requiring) (EC 1.13.11.54). Genes: ADI1 (BCR33DRAFT_560597, A0A1Y2CSN5)
  1,2-dihydroxy-5-(methylsulfanyl)pent-1-en-3-one + O2 = 3-(methylsulfanyl)propanoate + CO + formate + 2 H(+) [RHEA:14161]
  1,2-dihydroxy-5-(methylsulfanyl)pent-1-en-3-one + O2 = 4-methylsulfanyl-2-oxobutanoate + formate + 2 H(+) [RHEA:24504]
Step 5 of 6: acireductone dioxygenase (Fe(2+)-requiring) (EC 1.13.11.54); acireductone dioxygenase (Ni(2+)-requiring) (EC 1.13.11.53). Genes: ADI1 (BCR33DRAFT_556284, A0A1Y2CSQ4)
  1,2-dihydroxy-5-(methylsulfanyl)pent-1-en-3-one + O2 = 4-methylsulfanyl-2-oxobutanoate + formate + 2 H(+) [RHEA:24504]
  1,2-dihydroxy-5-(methylsulfanyl)pent-1-en-3-one + O2 = 3-(methylsulfanyl)propanoate + CO + formate + 2 H(+) [RHEA:14161]
